Organism: Amycolatopsis vastitatis. Proteins placed by automatic annotation (unreviewed entries).

Member: D-alanine--D-alanine ligase (EC 6.3.2.4). Genes: vanB (CF165_09445, A0A229TG48), ddl (CF165_02630, A0A229TIL3)
  2 D-alanine + ATP = D-alanyl-D-alanine + ADP + phosphate + H(+) [RHEA:11224]
Member: UDP-N-acetylmuramate dehydrogenase (EC 1.3.1.98). Genes: murB (CF165_00315, A0A229TJX5)
  UDP-N-acetyl-alpha-D-muramate + NADP(+) = UDP-N-acetyl-3-O-(1-carboxyvinyl)-alpha-D-glucosamine + NADPH + H(+) [RHEA:12248]
Member: glutamate racemase (EC 5.1.1.3). Genes: murI (CF165_15200, A0A229T9Y5)
  L-glutamate = D-glutamate [RHEA:12813]
Member: UDP-N-acetylmuramoyl-L-alanine--D-glutamate ligase (EC 6.3.2.9). Genes: murD (CF165_11970, A0A229TCX1)
  UDP-N-acetyl-alpha-D-muramoyl-L-alanine + D-glutamate + ATP = UDP-N-acetyl-alpha-D-muramoyl-L-alanyl-D-glutamate + ADP + phosphate + H(+) [RHEA:16429]
Member: UDP-N-acetylglucosamine 1-carboxyvinyltransferase (EC 2.5.1.7). Genes: murA (CF165_15510, A0A229T9I0)
  phosphoenolpyruvate + UDP-N-acetyl-alpha-D-glucosamine = UDP-N-acetyl-3-O-(1-carboxyvinyl)-alpha-D-glucosamine + phosphate [RHEA:18681]
Member: UDP-N-acetylmuramate--L-alanine ligase (EC 6.3.2.8). Genes: murC (CF165_11985, A0A229TD08)
  UDP-N-acetyl-alpha-D-muramate + L-alanine + ATP = UDP-N-acetyl-alpha-D-muramoyl-L-alanine + ADP + phosphate + H(+) [RHEA:23372]
Member: UDP-N-acetylmuramoyl-L-alanyl-D-glutamate--2,6-diaminopimelate ligase (EC 6.3.2.13). Genes: murE (CF165_11955, A0A229TCA1)
  UDP-N-acetyl-alpha-D-muramoyl-L-alanyl-D-glutamate + meso-2,6-diaminopimelate + ATP = UDP-N-acetyl-alpha-D-muramoyl-L-alanyl-gamma-D-glutamyl-meso-2,6-diaminopimelate + ADP + phosphate + H(+) [RHEA:23676]
Member: UDP-N-acetylmuramoyl-tripeptide--D-alanyl-D-alanine ligase (EC 6.3.2.10). Genes: murF (CF165_11960, A0A229TDH1)
  D-alanyl-D-alanine + UDP-N-acetyl-alpha-D-muramoyl-L-alanyl-gamma-D-glutamyl-meso-2,6-diaminopimelate + ATP = UDP-N-acetyl-alpha-D-muramoyl-L-alanyl-gamma-D-glutamyl-meso-2,6-diaminopimeloyl-D-alanyl-D-alanine + ADP + phosphate + H(+) [RHEA:28374]
Member: phospho-N-acetylmuramoyl-pentapeptide-transferase (EC 2.7.8.13). Genes: mraY (CF165_11965, A0A229TCQ9)
  UDP-N-acetyl-alpha-D-muramoyl-L-alanyl-gamma-D-glutamyl-meso-2,6-diaminopimeloyl-D-alanyl-D-alanine + di-trans,octa-cis-undecaprenyl phosphate = di-trans,octa-cis-undecaprenyl diphospho-N-acetyl-alpha-D-muramoyl-L-alanyl-D-glutamyl-meso-2,6-diaminopimeloyl-D-alanyl-D-alanine + UMP [RHEA:28386]
Member: undecaprenyldiphospho-muramoylpentapeptide beta-N-acetylglucosaminyltransferase (EC 2.4.1.227). Genes: murG (CF165_11980, A0A229TCE5)
  di-trans,octa-cis-undecaprenyl diphospho-N-acetyl-alpha-D-muramoyl-L-alanyl-D-glutamyl-meso-2,6-diaminopimeloyl-D-alanyl-D-alanine + UDP-N-acetyl-alpha-D-glucosamine = di-trans,octa-cis-undecaprenyl diphospho-[N-acetyl-alpha-D-glucosaminyl-(1->4)]-N-acetyl-alpha-D-muramoyl-L-alanyl-D-glutamyl-meso-2,6-diaminopimeloyl-D-alanyl-D-alanine + UDP + H(+) [RHEA:31227]
Member: lipid II isoglutaminyl synthase (glutamine-hydrolyzing) (EC 6.3.5.13); glutaminase (EC 3.5.1.2). Genes: gatD (CF165_43765, A0A229SNB2)
  beta-D-GlcNAc-(1->4)-Mur2Ac(oyl-L-Ala-gamma-D-Glu-L-Lys-D-Ala-D-Ala)-di-trans,octa-cis-undecaprenyl diphosphate + L-glutamine + ATP + H2O = beta-D-GlcNAc-(1->4)-Mur2Ac(oyl-L-Ala-D-isoglutaminyl-L-Lys-D-Ala-D-Ala)-di-trans,octa-cis-undecaprenyl diphosphate + L-glutamate + ADP + phosphate + H(+) [RHEA:57928]
  L-glutamine + H2O = L-glutamate + NH4(+) [RHEA:15889]
Member: lipid II isoglutaminyl synthase (glutamine-hydrolyzing) (EC 6.3.5.13). Genes: murT (CF165_43760, A0A229SMH9)
  beta-D-GlcNAc-(1->4)-Mur2Ac(oyl-L-Ala-gamma-D-Glu-L-Lys-D-Ala-D-Ala)-di-trans,octa-cis-undecaprenyl diphosphate + L-glutamine + ATP + H2O = beta-D-GlcNAc-(1->4)-Mur2Ac(oyl-L-Ala-D-isoglutaminyl-L-Lys-D-Ala-D-Ala)-di-trans,octa-cis-undecaprenyl diphosphate + L-glutamate + ADP + phosphate + H(+) [RHEA:57928]
  beta-D-GlcNAc-(1->4)-Mur2Ac(oyl-L-Ala-gamma-D-Glu-L-Lys-D-Ala-D-Ala)-di-trans,octa-cis-undecaprenyl diphosphate + ATP = beta-D-GlcNAc-(1->4)-Mur2Ac(oyl-L-Ala-gamma-D-O-P-Glu-L-Lys-D-Ala-D-Ala)-di-trans,octa-cis-undecaprenyl diphosphate + ADP [RHEA:59488]
  beta-D-GlcNAc-(1->4)-Mur2Ac(oyl-L-Ala-gamma-D-O-P-Glu-L-Lys-D-Ala-D-Ala)-di-trans,octa-cis-undecaprenyl diphosphate + NH4(+) = beta-D-GlcNAc-(1->4)-Mur2Ac(oyl-L-Ala-D-isoglutaminyl-L-Lys-D-Ala-D-Ala)-di-trans,octa-cis-undecaprenyl diphosphate + phosphate + H(+) [RHEA:57932]
Other members. Genes: CF165_45320 (A0A229SMP6), CF165_43140 (A0A229SN05), CF165_34010 (A0A229SUL9), CF165_33405 (A0A229SV21), CF165_21935 (A0A229T4L7), CF165_04675 (A0A229TGY9), CF165_04665 (A0A229THG5), CF165_00310 (A0A229TJX4), CF165_00735 (A0A229TK42)

Pathway: peptidoglycan biosynthesis (cell wall biogenesis) in Amycolatopsis vastitatis.
